Pathway: Integrated stress response (ISR) signaling pathway - Leptonychotes weddellii (Weddell seal)
KEGG pathway lww04156
Organism: Leptonychotes weddellii (Weddell seal) (Eukaryotes > Animals > Mammals > Carnivora)
Derived from the reference map by orthology, which does not show that the pathway is active here.
Class: Cellular Processes > Cell growth and death

Genes
  EIF2S1 (102735186): eukaryotic translation initiation factor 2 subunit 1 [K03237]
  EIF2S2 (102730429): translation initiation factor 2 subunit 2 [K03238]
  EIF2B5 (102732189): translation initiation factor eIF-2B subunit epsilon [K03240]
  EIF2B3 (102745927): translation initiation factor eIF-2B subunit gamma [K03241]
  EIF2S3 (102737415): translation initiation factor 2 subunit 3 [K03242]
  EIF2B4 (102732848): translation initiation factor eIF-2B subunit delta [K03680]
  EIF2B2 (102730070): translation initiation factor eIF-2B subunit beta [K03754]
  HSPA9 (102736787): stress-70 protein, mitochondrial [K04043]
  HSPD1 (102731829): 60 kDa heat shock protein, mitochondrial [K04077; EC 5.6.1.7]
  102737467: heat shock protein HSP 90-alpha-like [K04079]
  HSP90AB1 (102741337): heat shock protein HSP 90-beta [K04079]
  102748431: LOW QUALITY PROTEIN: heat shock protein HSP 90-alpha-like [K04079]
  ATF4 (102744591): cyclic AMP-dependent transcription factor ATF-4 [K04374]
  DDIT3 (102740266): DNA damage-inducible transcript 3 protein [K04452]
  102738560: uncharacterized protein LOC102738560 isoform X1 [K04722]
  PPP1CB (102728037): serine/threonine-protein phosphatase PP1-beta catalytic subunit [K06269; EC 3.1.3.16]
  PPP1CA (102739955): serine/threonine-protein phosphatase PP1-alpha catalytic subunit [K06269; EC 3.1.3.16]
  PPP1CC (102744224): serine/threonine-protein phosphatase PP1-gamma catalytic subunit [K06269; EC 3.1.3.16]
  MTOR (102739884): serine/threonine-protein kinase mTOR [K07203; EC 2.7.11.1]
  RPTOR (102742382): regulatory associated protein of mTOR [K07204]
  CHAC2 (102733820): glutathione-specific gamma-glutamylcyclotransferase 2 isoform X1 [K07232; EC 4.3.2.7]
  CHAC1 (102742166): glutathione-specific gamma-glutamylcyclotransferase 1 [K07232; EC 4.3.2.7]
  MLST8 (102726860): target of rapamycin complex subunit LST8 [K08266]
  DDIT4 (102748228): DNA-damage-inducible transcript 4 [K08270]
  GABARAPL2 (102734169): gamma-aminobutyric acid receptor-associated protein-like 2 [K08341]
  GABARAP (102735874): gamma-aminobutyric acid receptor-associated protein [K08341]
  GABARAPL1 (102741567): gamma-aminobutyric acid receptor-associated protein-like 1 [K08341]
  LONP1 (102735352): lon protease homolog, mitochondrial isoform X1 [K08675; EC 3.4.21.53]
  EIF2AK3 (102733786): eukaryotic translation initiation factor 2-alpha kinase 3 [K08860; EC 2.7.11.1]
  ATF5 (102734602): activating transcription factor 5 [K09044]
  HSPA5 (102744669): endoplasmic reticulum chaperone BiP [K09490; EC 5.6.1.10]
  PMAIP1 (102729920): phorbol-12-myristate-13-acetate-induced protein 1 [K10131]
  BBC3 (102750827): bcl-2-binding component 3 [K10132]
  TELO2 (102739408): telomere length regulation protein [K11137]
  PPP1R15A (102726352): protein phosphatase 1 regulatory subunit 15A [K14019]
  AKT1S1 (102751206): proline-rich AKT1 substrate 1 [K16184]
  EIF2AK1 (102740738): eukaryotic translation initiation factor 2-alpha kinase 1 [K16194; EC 2.7.11.1]
  EIF2AK2 (102731171): interferon-induced, double-stranded RNA-activated protein kinase isoform X1 [K16195; EC 2.7.11.1]
  EIF2AK4 (102738602): eIF-2-alpha kinase GCN2 isoform X1 [K16196; EC 2.7.11.1]
  PPP1R15B (102734542): protein phosphatase 1 regulatory subunit 15B [K17558]
  TRIB3 (102750518): tribbles homolog 3 [K19518]
  GRB10 (102742290): growth factor receptor-bound protein 10 [K20064]
  DEPTOR (102732622): DEP domain-containing mTOR-interacting protein [K20402]
  TTI1 (102748519): TELO2-interacting protein 1 [K20403]
  FGF21 (102727569): fibroblast growth factor 21 [K22429]
  CHCHD2 (102734145): coiled-coil-helix-coiled-coil-helix domain-containing protein 2 [K22758]
  CHCHD10 (102735519): coiled-coil-helix-coiled-coil-helix domain-containing protein 10, mitochondrial [K22759]
  OMA1 (102732625): metalloendopeptidase OMA1, mitochondrial isoform X1 [K23010; EC 3.4.24.-]
